A KEGG organism pathway
Organism: Methylobacillus flagellatus (Prokaryotes > Bacteria > Betaproteobacteria > Methylobacillus)
The steps and any description are KEGG's general ones. This genome's genes are matched to them by orthology.

[Reaction sequence 1]
Step 1: beta-D-Glucose 6-phosphate => D-Glucono-1,5-lactone 6-phosphate. beta-D-Glucose 6-phosphate + NADP+ <=> D-Glucono-1,5-lactone 6-phosphate + NADPH + H+ (R02736, EC 1.1.1.363, 1.1.1.49). Catalysed by glucose-6-phosphate 1-dehydrogenase: Mfla_0917, Mfla_1061. Alternatively: beta-D-Glucose 6-phosphate + NAD+ <=> D-Glucono-1,5-lactone 6-phosphate + NADH + H+ (R10907, EC 1.1.1.363). Catalysed by glucose-6-phosphate 1-dehydrogenase: Mfla_0917, Mfla_1061.
Step 2: D-Glucono-1,5-lactone 6-phosphate => 6-Phospho-D-gluconate. D-Glucono-1,5-lactone 6-phosphate + H2O <=> 6-Phospho-D-gluconate (R02035, EC 3.1.1.31). Catalysed by 6-phosphogluconolactonase: Mfla_0919, Mfla_1063.
Step 3: 6-Phospho-D-gluconate => D-Ribulose 5-phosphate. 6-Phospho-D-gluconate + NADP+ <=> D-Ribulose 5-phosphate + CO2 + NADPH + H+ (R01528, EC 1.1.1.44). Catalysed by 6-phosphogluconate dehydrogenase: Mfla_0918, Mfla_1062, Mfla_2599. Alternatively: 6-Phospho-D-gluconate + NAD+ <=> D-Ribulose 5-phosphate + CO2 + NADH + H+ (R10221, EC 1.1.1.343). Catalysed by 6-phosphogluconate dehydrogenase: Mfla_0918, Mfla_1062, Mfla_2599.
Step 4: D-Ribulose 5-phosphate <=> D-Xylulose 5-phosphate (R01529, EC 5.1.3.1). Catalysed by ribulose-phosphate 3-epimerase: Mfla_2472.
Step 5: From the product of step 3: D-Ribulose 5-phosphate <=> D-Ribose 5-phosphate. D-Ribose 5-phosphate <=> D-Ribulose 5-phosphate (R01056, EC 5.3.1.6). Catalysed by ribose 5-phosphate isomerase A: Mfla_0962, Mfla_1106, Mfla_0129.
Step 6: D-Ribose 5-phosphate + D-Xylulose 5-phosphate <=> Sedoheptulose 7-phosphate + D-Glyceraldehyde 3-phosphate. Sedoheptulose 7-phosphate + D-Glyceraldehyde 3-phosphate <=> D-Ribose 5-phosphate + D-Xylulose 5-phosphate (R01641, EC 2.2.1.1). Catalysed by transketolase: Mfla_2249.
Step 7: Sedoheptulose 7-phosphate + D-Glyceraldehyde 3-phosphate <=> D-Erythrose 4-phosphate + D-Fructose 6-phosphate (R08575, EC 2.2.1.2). Catalysed by transaldolase: Mfla_1655.
Step 8: D-Erythrose 4-phosphate + D-Xylulose 5-phosphate <=> D-Fructose 6-phosphate + D-Glyceraldehyde 3-phosphate. D-Fructose 6-phosphate + D-Glyceraldehyde 3-phosphate <=> D-Erythrose 4-phosphate + D-Xylulose 5-phosphate (R01067, EC 2.2.1.1). Catalysed by transketolase: Mfla_2249.
Step 9: D-Fructose 6-phosphate <=> alpha-D-Glucose 6-phosphate. alpha-D-Glucose 6-phosphate <=> D-Fructose 6-phosphate (R13199, EC 5.3.1.9). Catalysed by glucose-6-phosphate isomerase: Mfla_1325.
Step 10: alpha-D-Glucose 6-phosphate <=> beta-D-Glucose 6-phosphate (R02739, EC 5.3.1.9). Catalysed by glucose-6-phosphate isomerase: Mfla_1325.

[Reaction sequence 2]
Step 1: beta-D-Glucose 6-phosphate => D-Glucono-1,5-lactone 6-phosphate. Reaction R02736 (Mfla_0917, Mfla_1061), as in step 1 of reaction sequence 1.
Step 2: D-Glucono-1,5-lactone 6-phosphate => 6-Phospho-D-gluconate. Reaction R02035 (Mfla_0919, Mfla_1063), as in step 2 of reaction sequence 1.
Step 3: 6-Phospho-D-gluconate => 2-Dehydro-3-deoxy-6-phospho-D-gluconate. 6-Phospho-D-gluconate <=> 2-Dehydro-3-deoxy-6-phospho-D-gluconate + H2O (R02036, EC 4.2.1.12). Catalysed by phosphogluconate dehydratase: Mfla_0759.
Step 4: 2-Dehydro-3-deoxy-6-phospho-D-gluconate <=> D-Glyceraldehyde 3-phosphate + Pyruvate (R05605, EC 4.1.2.14). Catalysed by 2-dehydro-3-deoxyphosphogluconate aldolase / (4S)-4-hydroxy-2-oxoglutarate aldolase: Mfla_0760.

[Reaction sequence 3]
Step 1: D-Fructose 6-phosphate <=> D-arabino-Hex-3-ulose 6-phosphate. D-arabino-Hex-3-ulose 6-phosphate <=> D-Fructose 6-phosphate (R05339, EC 5.3.1.27). Catalysed by 6-phospho-3-hexuloisomerase: Mfla_1653.
Step 2: D-arabino-Hex-3-ulose 6-phosphate <=> D-Ribulose 5-phosphate. D-Ribulose 5-phosphate + Formaldehyde <=> D-arabino-Hex-3-ulose 6-phosphate (R05338, EC 4.1.2.43). Catalysed by 3-hexulose-6-phosphate synthase: Mfla_1654, Mfla_0250.
Step 3: D-Ribulose 5-phosphate <=> D-Ribose 5-phosphate. Reaction R01056 (Mfla_0962, Mfla_1106, Mfla_0129), as in step 5 of reaction sequence 1.

[Further reactions]
  D-Fructose 1,6-bisphosphate <=> D-Glyceraldehyde 3-phosphate. D-Fructose 1,6-bisphosphate <=> Glycerone phosphate + D-Glyceraldehyde 3-phosphate (R01068, EC 4.1.2.13). Catalysed by fructose-bisphosphate aldolase, class II: Mfla_2243.
  D-Ribose 5-phosphate <=> 5-Phospho-alpha-D-ribose 1-diphosphate. ATP + D-Ribose 5-phosphate <=> AMP + 5-Phospho-alpha-D-ribose 1-diphosphate (R01049, EC 2.7.6.1). Catalysed by ribose-phosphate pyrophosphokinase: Mfla_0678.
  D-Xylulose 5-phosphate => D-Glyceraldehyde 3-phosphate. D-Xylulose 5-phosphate + Orthophosphate <=> Acetyl phosphate + D-Glyceraldehyde 3-phosphate + H2O (R01621, EC 4.1.2.9). Catalysed by xylulose-5-phosphate/fructose-6-phosphate phosphoketolase: Mfla_0893, Mfla_1037.
  D-Fructose 1,6-bisphosphate => D-Fructose 6-phosphate. D-Fructose 1,6-bisphosphate + H2O <=> D-Fructose 6-phosphate + Orthophosphate (R00762, EC 3.1.3.11). Catalysed by fructose-1,6-bisphosphatase I / sedoheptulose-1,7-bisphosphatase: Mfla_0586.
  alpha-D-Glucose 6-phosphate <=> beta-D-Fructose 6-phosphate (R02740, EC 5.3.1.9). Catalysed by glucose-6-phosphate isomerase: Mfla_1325.
  D-Ribose <=> D-Ribose 5-phosphate. ATP + D-Ribose <=> ADP + D-Ribose 5-phosphate (R01051, EC 2.7.1.15). Catalysed by ribokinase: Mfla_2300.
  alpha-D-Ribose 1-phosphate <=> D-Ribose 5-phosphate (R01057, EC 5.4.2.2). Catalysed by phosphoglucomutase: Mfla_1925; phosphomannomutase / phosphoglucomutase: Mfla_1921.
  Deoxyribose <=> 2-Deoxy-D-ribose 5-phosphate. 2-Deoxy-D-ribose 5-phosphate + ADP <=> Deoxyribose + ATP (R02750, EC 2.7.1.15). Catalysed by ribokinase: Mfla_2300.

Name of this pathway: Pentose phosphate pathway - Methylobacillus flagellatus
KEGG pathway mfa00030
Class: Metabolism > Carbohydrate metabolism

[Modules complete in this genome]
  Pentose phosphate pathway (Pentose phosphate cycle) (M00004)
  PRPP biosynthesis, ribose-5P => PRPP (M00005)
  Pentose phosphate pathway, oxidative phase, glucose-6P => ribulose-5P (M00006)
  Pentose phosphate pathway, non-oxidative phase, fructose-6P => ribose-5P (M00007)
  Entner-Doudoroff pathway, glucose-6P => glyceraldehyde-3P + pyruvate (M00008)
  Pentose phosphate pathway, archaea, fructose-6P => ribose-5P (M00580)
